Tetrahydrofolate interconversion in Candidatus Annandia adelgestsuga

Class: One-carbon metabolism. Proteins placed by automatic annotation (unreviewed entries).

Member: glycine hydroxymethyltransferase (EC 2.1.2.1). Genes: glyA (C3B56_00246, A0A3Q9CKV7)
  (6R)-5,10-methylene-5,6,7,8-tetrahydrofolate + glycine + H2O = (6S)-5,6,7,8-tetrahydrofolate + L-serine [RHEA:15481]
Member: methenyltetrahydrofolate cyclohydrolase (EC 3.5.4.9); methylenetetrahydrofolate dehydrogenase (NADP(+)) (EC 1.5.1.5). Genes: folD (C3B56_00259, A0A3Q9CKX0)
  (6R)-5,10-methenyltetrahydrofolate + H2O = (6R)-10-formyltetrahydrofolate + H(+) [RHEA:23700]
  (6R)-5,10-methylene-5,6,7,8-tetrahydrofolate + NADP(+) = (6R)-5,10-methenyltetrahydrofolate + NADPH [RHEA:22812]
